Receptor: ENSOARG00020036278
Organism: Ovis aries

Ligands in cell-cell communication lists:
- IL15 (Interleukin-15): listed by ConnectomeDB2025; inferred from the human pair; PMID 15265897